EMBL GEMs Lactobacillus paucivorans DSM 22467: Transport, Outer Membrane Porin
Organism: Lactobacillus paucivorans DSM 22467
33 reactions.
The model file names no subsystems; reactions are grouped by the subsystem or pathway that their identifiers have in BiGG, VMH, KEGG or MetaCyc, so a group may be only a fragment of its pathway.

1. LalaDgluMdapDala (pentapeptide) transport via diffusion (extracellular to periplasm) (4PEPTtex)
   L-alanine-D-glutamate-meso-2,6-diaminoheptanedioate-D-alanine [extracellular space] ⇌ L-alanine-D-glutamate-meso-2,6-diaminoheptanedioate-D-alanine [periplasm]

2. N-acetylmuramate transport via diffusion (extracellular to periplasm) (ACMUMtex)
   N-Acetylmuramate [extracellular space] → N-Acetylmuramate [periplasm]

3. Adenine transport via diffusion (extracellular to periplasm) (ADEtex)
   Adenine [extracellular space] ⇌ Adenine [periplasm]

4. Aminoimidazole riboside transport via diffusion extracellular to periplasm (AIRStex)
   Aminoimidazole-riboside [extracellular space] ⇌ Aminoimidazole-riboside [periplasm]

5. L-alanine transport via diffusion (extracellular to periplasm) (ALAtex)
   L-Alanine [extracellular space] ⇌ L-Alanine [periplasm]

6. GlcNAc-anhMurNAc transport via diffusion (extracellular to periplasm) (ANHGMtex)
   N-Acetyl-D-glucosamine(anhydrous)N-Acetylmuramic acid [extracellular space] ⇌ N-Acetyl-D-glucosamine(anhydrous)N-Acetylmuramic acid [periplasm]

7. L-arabinose transport via diffusion (extracellular to periplasm) (ARBtex)
   L-Arabinose [extracellular space] ⇌ L-Arabinose [periplasm]

8. Beta-alanine transport via diffusion (extracellular to periplasm) (BALAtex)
   Beta-Alanine [extracellular space] ⇌ Beta-Alanine [periplasm]

9. Calcium (Ca+2) transport via diffusion (extracellular to periplasm) (CA2tex), EC 3.6.3.8
   Calcium [extracellular space] ⇌ Calcium [periplasm]

10. Cadmium (Cd+2) transport via diffusion (extracellular to periplasm) (CD2tex)
   Cadmium [extracellular space] ⇌ Cadmium [periplasm]

11. Chloride (Cl-1) transport via diffusion (extracellular to periplasm) (CLtex)
   Chloride [extracellular space] ⇌ Chloride [periplasm]

12. L-carnitine transport via diffusion (extracellular to periplasm) (CRNtex)
   L-Carnitine [extracellular space] ⇌ L-Carnitine [periplasm]

13. Copper (Cu+1) transport via diffusion (extracellular to periplasm) (CUtex)
   Cu+ [extracellular space] ⇌ Cu+ [periplasm]

14. D-arabinose transport via diffusion (extracellular to periplasm) (DARBtex)
   D Arabinose [extracellular space] ⇌ D Arabinose [periplasm]

15. D-serine transport via diffusion (extracellular to periplasm) (DSERtex)
   D-Serine [extracellular space] ⇌ D-Serine [periplasm]

16. Iron (II) transport via diffusion (extracellular to periplasm) (FE2tex)
   Fe2+ [extracellular space] ⇌ Fe2+ [periplasm]

17. Gamma-butyrobetaine transport via diffusion (extracellular to periplasm) (GBBTNtex)
   Gamma-butyrobetaine [extracellular space] ⇌ Gamma-butyrobetaine [periplasm]

18. D-gluconate transport via diffusion (extracellular to periplasm) (GLCNtex)
   D-Gluconate [extracellular space] ⇌ D-Gluconate [periplasm]

19. Glycine transport via diffusion (extracellular to periplasm) (GLYtex)
   Glycine [extracellular space] ⇌ Glycine [periplasm]

20. H2O transport via diffusion (extracellular to periplasm) (H2Otex)
   H2O [extracellular space] ⇌ H2O [periplasm]
   Genes: none (spontaneous)

21. H2s transport via diffusion (extracellular to periplasm) (H2Stex)
   Hydrogen sulfide [extracellular space] ⇌ Hydrogen sulfide [periplasm]

22. Hypoxanthine transport via diffusion (extracellular to periplasm) (HYXNtex)
   Hypoxanthine [extracellular space] ⇌ Hypoxanthine [periplasm]

23. L-lysine transport via diffusion (extracellular to periplasm) (LYStex)
   L-Lysine [extracellular space] ⇌ L-Lysine [periplasm]

24. L-methionine transport via diffusion (extracellular to periplasm) (METtex)
   L-Methionine [extracellular space] ⇌ L-Methionine [periplasm]

25. Magnesium (Mg+2) transport via diffusion (extracellular to periplasm) (MG2tex)
   Magnesium [extracellular space] ⇌ Magnesium [periplasm]

26. Manganese (Mn+2) transport via diffusion (extracellular to periplasm) (MNtex)
   Mn2+ [extracellular space] ⇌ Mn2+ [periplasm]

27. Ammonia transport via diffusion (extracellular to periplasm) (NH4tex)
   Ammonium [extracellular space] ⇌ Ammonium [periplasm]
   Genes: none (spontaneous)

28. Ornithine transport via diffusion (extracellular to periplasm) (ORNtex)
   Ornithine [extracellular space] ⇌ Ornithine [periplasm]

29. Phosphate transport via diffusion (extracellular to periplasm) (PItex)
   Phosphate [extracellular space] ⇌ Phosphate [periplasm]

30. Putrescine transport via diffusion (extracellular to periplasm) (PTRCtex)
   Putrescine [extracellular space] ⇌ Putrescine [periplasm]

31. Succinate transport via diffusion (extracellular to periplasm) (SUCCtex)
   Succinate [extracellular space] ⇌ Succinate [periplasm]

32. D-xylose transport via diffusion (extracellular to periplasm) (XYLtex)
   D-Xylose [extracellular space] ⇌ D-Xylose [periplasm]

33. Zinc (Zn+2) transport via diffusion (extracellular to periplasm) (Zn2tex)
   Zinc [extracellular space] ⇌ Zinc [periplasm]